L-histidine biosynthesis in Brucella daejeonensis

Class: Amino-acid biosynthesis. Proteins placed by automatic annotation (unreviewed entries).

Sub-pathway: L-histidine from 5-phospho-alpha-D-ribose 1-diphosphate
Step 1 of 9: ATP phosphoribosyltransferase (EC 2.4.2.17). Genes: hisG (FHS76_000985, A0A7W9AVD3)
  1-(5-phospho-beta-D-ribosyl)-ATP + diphosphate = 5-phospho-alpha-D-ribose 1-diphosphate + ATP [RHEA:18473]
Step 2 of 9: phosphoribosyl-ATP diphosphatase (EC 3.6.1.31). Genes: hisE (FHS76_000292, A0A7W9EJP8)
  1-(5-phospho-beta-D-ribosyl)-ATP + H2O = 1-(5-phospho-beta-D-ribosyl)-5'-AMP + diphosphate + H(+) [RHEA:22828]
Step 3 of 9: phosphoribosyl-AMP cyclohydrolase (EC 3.5.4.19); phosphoribosyl-ATP diphosphatase (EC 3.6.1.31). Genes: hisI (FHS76_003382, A0A7W9AZJ0)
  1-(5-phospho-beta-D-ribosyl)-5'-AMP + H2O = 1-(5-phospho-beta-D-ribosyl)-5-[(5-phospho-beta-D-ribosylamino)methylideneamino]imidazole-4-carboxamide [RHEA:20049]
  1-(5-phospho-beta-D-ribosyl)-ATP + H2O = 1-(5-phospho-beta-D-ribosyl)-5'-AMP + diphosphate + H(+) [RHEA:22828]
Step 4 of 9: 1-(5-phosphoribosyl)-5-[(5-phosphoribosylamino)methylideneamino]imidazole-4-carboxamide isomerase (EC 5.3.1.16). Genes: hisA (FHS76_000294, A0A7W9EL98)
  1-(5-phospho-beta-D-ribosyl)-5-[(5-phospho-beta-D-ribosylamino)methylideneamino]imidazole-4-carboxamide = 5-[(5-phospho-1-deoxy-D-ribulos-1-ylimino)methylamino]-1-(5-phospho-beta-D-ribosyl)imidazole-4-carboxamide [RHEA:15469]
Step 5 of 9: imidazole glycerol-phosphate synthase (EC 4.3.2.10). Genes: hisF (FHS76_000293, A0A7W9EKW0)
  5-[(5-phospho-1-deoxy-D-ribulos-1-ylimino)methylamino]-1-(5-phospho-beta-D-ribosyl)imidazole-4-carboxamide + L-glutamine = D-erythro-1-(imidazol-4-yl)glycerol 3-phosphate + 5-amino-1-(5-phospho-beta-D-ribosyl)imidazole-4-carboxamide + L-glutamate + H(+) [RHEA:24793]
Step 5 of 9: imidazole glycerol-phosphate synthase (EC 4.3.2.10); glutaminase (EC 3.5.1.2). Genes: hisH (FHS76_000295, A0A7W9ATU9)
  5-[(5-phospho-1-deoxy-D-ribulos-1-ylimino)methylamino]-1-(5-phospho-beta-D-ribosyl)imidazole-4-carboxamide + L-glutamine = D-erythro-1-(imidazol-4-yl)glycerol 3-phosphate + 5-amino-1-(5-phospho-beta-D-ribosyl)imidazole-4-carboxamide + L-glutamate + H(+) [RHEA:24793]
  L-glutamine + H2O = L-glutamate + NH4(+) [RHEA:15889]
Step 6 of 9: imidazoleglycerol-phosphate dehydratase (EC 4.2.1.19). Genes: hisB (FHS76_000297, A0A7W9AUB7)
  D-erythro-1-(imidazol-4-yl)glycerol 3-phosphate = 3-(imidazol-4-yl)-2-oxopropyl phosphate + H2O [RHEA:11040]
Step 7 of 9: histidinol-phosphate transaminase (EC 2.6.1.9). Genes: hisC (FHS76_000430, A0A7W9AU37)
  L-histidinol phosphate + 2-oxoglutarate = 3-(imidazol-4-yl)-2-oxopropyl phosphate + L-glutamate [RHEA:23744]
Step 8 of 9: histidinol-phosphatase (EC 3.1.3.15). Genes: FHS76_003467 (A0A7W9ENX0)
  L-histidinol phosphate + H2O = L-histidinol + phosphate [RHEA:14465]
Step 9 of 9: histidinol dehydrogenase (EC 1.1.1.23). Genes: hisD (FHS76_002321, A0A7W9AXJ3)
  L-histidinol + 2 NAD(+) + H2O = L-histidine + 2 NADH + 3 H(+) [RHEA:20641]

Not placed at a step:
Other members. Genes: hisZ (FHS76_000986, A0A7W9AVD5)
